Pathway: Pinene, camphor and geraniol degradation - Halorubrum ezzemoulense
KEGG pathway hezz00907
Organism: Halorubrum ezzemoulense (Prokaryotes > Archaea > Methanobacteriota > Halorubrum)
The steps and any description are KEGG's general ones. This genome's genes are matched to them by orthology.
Class: Metabolism > Metabolism of terpenoids and polyketides

[Reactions]
3-Hydroxy-3-(4-methylpent-3-en-1-yl)glutaryl-CoA => 7-Methyl-3-oxo-6-octenoyl-CoA. 3-Hydroxy-3-(4-methylpent-3-en-1-yl)glutaryl-CoA <=> 7-Methyl-3-oxo-6-octenoyl-CoA + Acetate (R08090, EC 4.1.3.4). Catalysed by hydroxymethylglutaryl-CoA lyase: EO776_16375.
7-Methyl-3-oxo-6-octenoyl-CoA => 5-Methylhex-4-enoyl-CoA. 7-Methyl-3-oxo-6-octenoyl-CoA + CoA <=> 5-Methylhex-4-enoyl-CoA + Acetyl-CoA (R08091, EC 2.3.1.16). Catalysed by acetyl-CoA acyltransferase: EO776_10985, EO776_16210.
5-Methyl-3-oxo-4-hexenoyl-CoA => 3-Methylcrotonyl-CoA. 5-Methyl-3-oxo-4-hexenoyl-CoA + CoA <=> 3-Methylcrotonyl-CoA + Acetyl-CoA (R08095, EC 2.3.1.16). Catalysed by acetyl-CoA acyltransferase: EO776_10985, EO776_16210.
Links (R)-(+)-Citronellal and Citronellate. (R)-(+)-Citronellal + NAD+ + H2O <=> Citronellate + NADH + H+ (R08087, EC 1.2.1.-). Catalysed by citronellol/citronellal dehydrogenase: EO776_09555.
Links (S)-(-)-Citronellal and Citronellate. (S)-(-)-Citronellal + NAD+ + H2O <=> Citronellate + NADH + H+ (R08096, EC 1.2.1.-). Catalysed by citronellol/citronellal dehydrogenase: EO776_09555.
Links beta-Citronellol and (R)-(+)-Citronellal. beta-Citronellol + NAD+ <=> (R)-(+)-Citronellal + NADH + H+ (R10125, EC 1.1.1.-). Catalysed by citronellol/citronellal dehydrogenase: EO776_09555.
Links (-)-Citronellol and (S)-(-)-Citronellal. (-)-Citronellol + NAD+ <=> (S)-(-)-Citronellal + NADH + H+ (R10126, EC 1.1.1.-). Catalysed by citronellol/citronellal dehydrogenase: EO776_09555.
